Organism: Branchiostoma belcheri. Proteins placed by automatic annotation (unreviewed entries).

Member: deoxyhypusine monooxygenase (EC 1.14.99.29). Genes: LOC109475292 (A0A6P4ZK51)
  [eIF5A protein]-deoxyhypusine + AH2 + O2 = [eIF5A protein]-hypusine + A + H2O [RHEA:14101]

Pathway: eIF5A hypusination (protein modification) in Branchiostoma belcheri.
